Organism: Actinobacillus ureae ATCC 25976. Proteins placed by automatic annotation (unreviewed entries).

Sub-pathway: CMP-3-deoxy-D-manno-octulosonate from 3-deoxy-D-manno-octulosonate and CTP
Step 1 of 1: 3-deoxy-manno-octulosonate cytidylyltransferase (EC 2.7.7.38). Genes: kdsB (HMPREF0027_1904, E8KJ87)
  3-deoxy-alpha-D-manno-oct-2-ulosonate + CTP = CMP-3-deoxy-beta-D-manno-octulosonate + diphosphate [RHEA:23448]

Pathway: CMP-3-deoxy-D-manno-octulosonate biosynthesis (nucleotide-sugar biosynthesis) in Actinobacillus ureae ATCC 25976.
